Subunit: SERPINB4
Organism: Homo sapiens

Predicted complexes listed under this subunit:
1. S100A7, SERPINB4 [hu.MAP]
2. SERPINB4, C5orf46, PPCS [hu.MAP2]
3. SERPINB3, SERPINB4 [hu.MAP, hu.MAP2]
4. CLEC2L, SERPINB3, SERPINB4 [hu.MAP2]